Glycine and Serine Metabolism in Clostridium akagii DSM 12554
Subsystem of EMBL GEMs Clostridium akagii DSM 12554, a genome-scale metabolic model of Clostridium akagii DSM 12554. It holds 6 reactions and 11 genes.
The model file names no subsystems; reactions are grouped by the subsystem or pathway that their identifiers have in BiGG, VMH, KEGG or MetaCyc, so a group may be only a fragment of its pathway.

reaction | equation | compartment | EC | gene rule | PMID
Alanine glyoxylate aminotransferase  irreversible | L-Alanine + Glyoxylate <-> Glycine + Pyruvate | cytosol | 2.6.1.44 | WP_026884771.1 | -
Glycine hydroxymethyltransferase, reversible | L-Serine + 5,6,7,8-Tetrahydrofolate <-> Glycine + H2O + 5,10-Methylenetetrahydrofolate | cytosol | 2.1.2.1 | WP_026882925.1 or WP_026884369.1 | -
Phosphoglycerate dehydrogenase | 3-Phospho-D-glycerate + NAD+ -> 3-Phosphohydroxypyruvate + H+ + NADH | cytosol | 1.1.1.95 | WP_026883478.1 or WP_026883591.1 | -
Phosphoserine transaminase | 3-Phosphohydroxypyruvate + L-Glutamate -> 2-Oxoglutarate + O-Phospho-L-serine | cytosol | 2.6.1.52 | WP_026883479.1 | -
Phosphoserine phosphatase (L-serine) | H2O + O-Phospho-L-serine -> Phosphate + L-Serine | cytosol | 3.1.3.3 | WP_026881211.1 or WP_026884080.1 | -
L-serine deaminase | L-Serine -> Ammonium + Pyruvate | cytosol | 4.3.1.19 | WP_026881840.1 or (WP_026883879.1 and WP_026883880.1) | -